L-phenylalanine biosynthesis in Brettanomyces nanus

Class: Amino-acid biosynthesis. Proteins placed by automatic annotation (unreviewed entries).

Other members. Genes: FOA43_003008 (A0A875S1P1)
